Pathway: Phagosome - Mizuhopecten yessoensis (Yesso scallop)
KEGG pathway myi04145
Organism: Mizuhopecten yessoensis (Yesso scallop) (Eukaryotes > Animals > other Protostomes > Mollusks)
Genes are placed on KEGG's reference pathway by orthology. The organism may not use every step.
Class: Cellular Processes > Transport and catabolism

## Interactions and regulation (reference wiring, genes placed by orthology)
- Key: -> activation, -| inhibition, => induced expression, =| repressed expression, --- binding, -+- dissociation, ..> indirect effect, -/- lost interaction, ... state change.
- the complex of 110461706 [EEA1] + 110450762 [RAB5C] --- 110455003 [PIK3C3]
- the complex of 110454634 [DYNC1H] group (110454634 [DYNC1H], 110440386 [DYNC2H], 110465507 [DYNC1I], 110443639 [DYNC1LI]) + 110461207 [RAB7A] --- the complex of 110449707 [TUBA] group (110449707 [TUBA], 110449708 [TUBA], 110449709 [TUBA], 110449710 [TUBA], 110449711 [TUBA], 110467433 [TUBA], 110452002 [TUBA], 110456210 [TUBA], 110441264 [TUBA], 110461497 [TUBA], 110461505 [TUBA]) + 110452113 [TUBB] group (110452113 [TUBB], 110459249 [TUBB], 110453813 [TUBB], 110445210 [TUBB], 110462455 [TUBB], 110462456 [TUBB], 110462457 [TUBB], 110462458 [TUBB], 110462459 [TUBB], 110462460 [TUBB], 110462461 [TUBB], 110462463 [TUBB], 110462464 [TUBB], 110462465 [TUBB], 110462466 [TUBB], 110462467 [TUBB], 110462468 [TUBB], 110462469 [TUBB], 110462470 [TUBB], 110462491 [TUBB])
- 110449707 [TUBA] group --- 110452113 [TUBB] group

## Genes
- 110450062: vesicle-associated membrane protein 3-like isoform X1 [K13505]
- 110453705: syntaxin-7-like [K08488]
- 110445149: syntaxin-7-like isoform X1 [K08488]
- 110459362: actin, adductor muscle [K05692]
- 110445910: actin, cytoplasmic-like [K05692]
- 110452508: actin-3-like [K05692]
- 110452510: actin-2-like isoform X1 [K05692]
- 110452512: actin-2-like [K05692]
- 110451718: syntaxin-18-like [K08492]
- 110447585: vesicle-trafficking protein SEC22b-like [K08517]
- 110450762: ras-related protein Rab5-like [K07889]
- 110461706: early endosome antigen 1-like isoform X1 [K12478]
- 110455003: phosphatidylinositol 3-kinase catalytic subunit type 3-like [K00914; EC 2.7.1.137]
- 110453672: hepatocyte growth factor-regulated tyrosine kinase substrate-like isoform X1 [K12182]
- 110462983: V-type proton ATPase catalytic subunit A [K02145; EC 7.1.2.2]
- 110451701: V-type proton ATPase subunit B [K02147]
- 110441259: V-type proton ATPase subunit C 1-A-like [K02148]
- 110455734: V-type proton ATPase subunit D-like [K02149]
- 110464086: V-type proton ATPase subunit E-like [K02150]
- 110446620: V-type proton ATPase subunit F-like [K02151]
- 110442459: V-type proton ATPase subunit G 1-like [K02152]
- 110460346: V-type proton ATPase 116 kDa subunit a-like isoform X1 [K02154]
- 110448612: V-type proton ATPase 116 kDa subunit a-like isoform X1 [K02154]
- 110453352: V-type proton ATPase subunit d-like [K02146]
- 110443519: V-type proton ATPase subunit H-like [K02144]
- 110447144: V-type proton ATPase 16 kDa proteolipid subunit [K02155]
- 110440415: V-type proton ATPase 21 kDa proteolipid subunit-like [K03661]
- 110463780: V-type proton ATPase subunit S1-like [K03662]
- 110461207: ras-related protein Rab-7a [K07897; EC 3.6.5.2]
- 110454634: LOW QUALITY PROTEIN: cytoplasmic dynein 1 heavy chain 1-like [K10413]
- 110440386: cytoplasmic dynein 2 heavy chain 1-like isoform X1 [K10414]
- 110465507: cytoplasmic dynein 1 intermediate chain 2-like isoform X1 [K10415]
- 110443639: cytoplasmic dynein 1 light intermediate chain 2-like isoform X1 [K10416]
- 110449707: tubulin alpha-1A chain-like [K07374]
- 110449708: tubulin alpha-1A chain-like [K07374]
- 110449709: tubulin alpha-1A chain-like [K07374]
- 110449710: tubulin alpha-1A chain-like [K07374]
- 110449711: tubulin alpha chain-like [K07374]
- 110467433: tubulin alpha chain, testis-specific [K07374]
- 110452002: tubulin alpha chain-like [K07374]
- 110456210: tubulin alpha chain-like [K07374]
- 110441264: tubulin alpha-3 chain-like isoform X1 [K07374]
- 110461497: tubulin alpha-1 chain-like isoform X1 [K07374]
- 110461505: tubulin alpha-1A chain [K07374]
- 110452113: tubulin beta chain-like [K07375]
- 110459249: tubulin beta-2B chain-like [K07375]
- 110453813: tubulin beta chain-like [K07375]
- 110445210: tubulin beta-4B chain-like [K07375]
- 110462455: tubulin beta-4B chain-like [K07375]
- 110462456: tubulin beta chain-like [K07375]
- 110462457: tubulin beta chain-like [K07375]
- 110462458: tubulin beta chain-like [K07375]
- 110462459: tubulin beta chain-like [K07375]
- 110462460: tubulin beta chain-like [K07375]
- 110462461: tubulin beta-4B chain-like isoform X1 [K07375]
- 110462463: tubulin beta chain [K07375]
- 110462464: tubulin beta chain-like [K07375]
- 110462465: tubulin beta chain-like [K07375]
- 110462466: tubulin beta-4B chain-like [K07375]
- 110462467: tubulin beta chain-like [K07375]
- 110462468: tubulin beta chain-like [K07375]
- 110462469: tubulin beta-4 chain-like [K07375]
- 110462470: tubulin beta chain-like [K07375]
- 110462491: tubulin beta chain-like [K07375]
- 110445904: lysosome-associated membrane glycoprotein 1-like [K06528]
- 110449617: 1-phosphatidylinositol 3-phosphate 5-kinase-like isoform X1 [K00921; EC 2.7.1.150]
- 110442955: cation-dependent mannose-6-phosphate receptor-like [K10089]
- 110450378: cation-dependent mannose-6-phosphate receptor-like [K10089]
- 110450385: uncharacterized protein LOC110450385 [K10089]
- 110460719: nitric oxide synthase, brain-like isoform X1 [K13240; EC 1.14.13.39]
- 110442234: cathepsin L1-like [K01365; EC 3.4.22.15]
- 110446352: cathepsin L1-like [K01365; EC 3.4.22.15]
- 110446374: cathepsin L1-like [K01365; EC 3.4.22.15]
- 110446375: cathepsin L1-like [K01365; EC 3.4.22.15]
- 110446376: cathepsin L1-like [K01365; EC 3.4.22.15]
- 110446848: cathepsin L1-like [K01365; EC 3.4.22.15]
- 110460350: cathepsin L1-like [K01365; EC 3.4.22.15]
- 110445924: protein transport protein Sec61 subunit alpha [K10956]
- 110442031: protein transport protein Sec61 subunit beta-like [K09481]
- 110460456: calreticulin-like [K08057]
- 110455977: calnexin-like isoform X1 [K08054]
- 110446680: uncharacterized protein LOC110446680 [K10066]
- 110458807: integrin beta-PS-like isoform X1 [K05719]
- 110452322: uncharacterized protein LOC110452322 [K04659]
- 110455998: cartilage oligomeric matrix protein-like [K04659]
- 110452321: uncharacterized protein LOC110452321 isoform X1 [K04659]
- 110449935: toll-like receptor 4 [K10160]
- 110462584: toll-like receptor 2 isoform X1 [K10160]
- 110448159: macrophage mannose receptor 1-like [K06560]
- 110456661: uncharacterized protein LOC110456661 [K06560]
- 110451068: macrophage mannose receptor 1-like isoform X1 [K06560]
- 110456730: perlucin-like protein [K06563]
- 110447640: asialoglycoprotein receptor 2-like [K06563]
- 110463514: perlucin-like protein [K06563]
- 110464786: lysosome membrane protein 2-like [K13885]
- 110449899: cytochrome b-245 light chain-like [K08009]
- 110449837: cytochrome b-245 heavy chain-like [K21421; EC 1.-.-.-]
- 110459605: cell division control protein 42 homolog [K04392]
- 110453883: ras-related C3 botulinum toxin substrate 1 [K04392]
- 110444917: ras-related C3 botulinum toxin substrate 1-like [K04392]
- 110461811: neutrophil cytosol factor 2-like [K08010]
